# Methane metabolism - Secundilactobacillus paracollinoides
KEGG pathway lpd00680
Organism: Secundilactobacillus paracollinoides (Prokaryotes > Bacteria > Bacilli > Secundilactobacillus)
The steps and any description are KEGG's general ones. This genome's genes are matched to them by orthology.
Class: Metabolism > Energy metabolism

Methane is metabolized principally by methanotrophs and methanogens in the global carbon cycle. Methanotrophs consume methane as the only source of carbon, while methanogens produce methane as a metabolic byproduct. Methylotrophs, which are microorganisms that can obtain energy for growth by oxidizing one-carbon compounds, such as methanol and methane, are situated between methanotrophs and methanogens. Methanogens can obtain energy for growth by converting a limited number of substrates to methane under anaerobic conditions. Three types of methanogenic pathways are known: CO2 to methane, methanol to methane, and acetate to methane. Methanogens use 2-mercaptoethanesulfonate (CoM; coenzyme M) as the terminal methyl carrier in methanogenesis and have four enzymes for CoM biosynthesis. Coenzyme B-Coenzyme M heterodisulfide reductase (Hdr), requiring for the final reaction steps of methanogenic pathway, is divided into two types: cytoplasmic HdrABC in most methanogens and membrane-bound HdrED in Methanosarcina species. In methanotrophs and methyltrophs methane is oxidized to form formaldehyde, which is at the diverging point for further oxidation to CO2 for energy source and assimilation for biosynthesis. There are three pathways that convert formaldehyde to C2 or C3 compounds: serine pathway, ribulose monophosphate pathway, and xylulose monophosphate pathway. The first two pathways are found in prokaryotes and the third is found in yeast. As a special case of methylotrophs, various amines can be used as carbon sources in trimethylamine metabolism.

## Serine biosynthesis, glycerate-3P => serine (module M00020, partly present)
1. 3-Phospho-D-glycerate => 3-Phosphonooxypyruvate. 3-Phospho-D-glycerate + NAD+ <=> 3-Phosphonooxypyruvate + NADH + H+ (R01513, EC 1.1.1.95). Catalysed by D-3-phosphoglycerate dehydrogenase / 2-oxoglutarate reductase: AYR62_09805, AYR62_10410, AYR62_10615.
2. 3-Phosphonooxypyruvate => O-Phospho-L-serine. O-Phospho-L-serine + 2-Oxoglutarate <=> 3-Phosphonooxypyruvate + L-Glutamate (R04173, EC 2.6.1.52). Catalysed by phosphoserine aminotransferase: AYR62_10405.
3. O-Phospho-L-serine => L-Serine. Reaction R00582. No gene is listed for this step.

## Further reactions
* Glycine => L-Serine. 5,10-Methylenetetrahydrofolate + Glycine + H2O <=> Tetrahydrofolate + L-Serine (R00945, EC 2.1.2.1). Catalysed by glycine hydroxymethyltransferase: glyA (AYR62_03805).
* 2-Phospho-D-glycerate <=> Phosphoenolpyruvate. 2-Phospho-D-glycerate <=> Phosphoenolpyruvate + H2O (R00658, EC 4.2.1.11). Catalysed by enolase 1/2/3: AYR62_14775, eno (AYR62_03455).
* Acetate <=> Acetyl phosphate. ATP + Acetate <=> ADP + Acetyl phosphate (R00315, EC 2.7.2.1). Catalysed by acetate kinase: AYR62_10155, AYR62_10460, AYR62_10950, AYR62_07650.
* Acetyl phosphate <=> Acetyl-CoA. Acetyl-CoA + Orthophosphate <=> CoA + Acetyl phosphate (R00230, EC 2.3.1.8). Catalysed by phosphate acetyltransferase: AYR62_03495.
* Phosphoenolpyruvate => (2R)-O-Phospho-3-sulfolactate. (2R)-O-Phospho-3-sulfolactate <=> Sulfite + Phosphoenolpyruvate (R07476, EC 4.4.1.19). Catalysed by phosphosulfolactate synthase: AYR62_02825.
* D-Ribulose 5-phosphate + Formaldehyde <=> D-arabino-Hex-3-ulose 6-phosphate (R05338, EC 4.1.2.43). Catalysed by 3-hexulose-6-phosphate synthase: AYR62_06120.
* D-arabino-Hex-3-ulose 6-phosphate <=> D-Fructose 6-phosphate (R05339, EC 5.3.1.27). Catalysed by 6-phospho-3-hexuloisomerase: AYR62_13390, AYR62_06115.
* L-Serine => 5,10-Methylenetetrahydromethanopterin. L-Serine + 5,6,7,8-Tetrahydromethanopterin <=> 5,10-Methylenetetrahydromethanopterin + Glycine + H2O (R09099, EC 2.1.2.1). Catalysed by glycine hydroxymethyltransferase: glyA.
* 2-Phospho-D-glycerate <=> 3-Phospho-D-glycerate (R01518, EC 5.4.2.11). Catalysed by 2,3-bisphosphoglycerate-dependent phosphoglycerate mutase: gpmA (AYR62_01380), AYR62_08380.
